1,6-anhydro-N-acetylmuramate degradation in Devosia marina

Class: Amino-sugar metabolism. Proteins placed by automatic annotation (unreviewed entries).

Member: anhydro-N-acetylmuramic acid kinase (EC 2.7.1.170). Genes: anmK (GO014_13885, A0A7X3K483)
  1,6-anhydro-N-acetyl-beta-muramate + ATP + H2O = N-acetyl-D-muramate 6-phosphate + ADP + H(+) [RHEA:24952]
Member: N-acetylmuramic acid 6-phosphate etherase (EC 4.2.1.126). Genes: murQ (GO014_13845, A0A7X3FT20)
  N-acetyl-D-muramate 6-phosphate + H2O = N-acetyl-D-glucosamine 6-phosphate + (R)-lactate [RHEA:26410]
